# Galactose metabolism - Bifidobacterium crudilactis UW_FK_BIF1_1
KEGG pathway bcru00052
Organism: Bifidobacterium crudilactis UW_FK_BIF1_1
Genes are placed on KEGG's reference pathway by orthology. The organism may not use every step.
Only part of this genome's gene assignments is listed here.
Class: Metabolism > Carbohydrate metabolism

## Reactions
UDP-alpha-D-galactose <=> UDP-glucose. UDP-glucose <=> UDP-alpha-D-galactose (R00291, EC 5.1.3.2). Catalysed by UDP-glucose 4-epimerase: galE (ACFWT0_00225).
D-Glucose 1-phosphate <=> alpha-D-Glucose 6-phosphate (R00959, EC 5.4.2.2). Catalysed by phosphoglucomutase: pgm (ACFWT0_10415).

## Modules complete in this genome
UDP-Galf biosynthesis, UDP-Glc => UDP-Galf (M01004)
